# RNA processing > RNA surveillance > mRNA deadenylation-dependent decay > mRNA deadenylation > CCR4-NOT complex > component NOT4

Organism: Lupinus albus
Source: MapMan bin assignment (PLAZA 5.0)

Genes assigned to this bin (6):
- Lalb_Chr14g0374841
- Lalb_Chr06g0171321
- Lalb_Chr01g0019041
- Lalb_Chr01g0004061
- Lalb_Chr03g0027031
- Lalb_Chr19g0137531

Identifier: 16.4.2.1.2.6
Parent bin: RNA processing > RNA surveillance > mRNA deadenylation-dependent decay > mRNA deadenylation > CCR4-NOT complex
